Citric acid cycle in Lactobacillus oris PB013 T2 3
Subsystem of AGORA2 Lactobacillus oris PB013 T2 3, a genome-scale metabolic model of Lactobacillus oris PB013 T2 3, version 2.01. It holds 7 reactions and 8 genes.
Reactions are grouped by the subsystem they have in other AGORA2 strains.

1. Citrate Lyase (CITL), EC 4.1.3.6
   Citrate → Acetate + Oxaloacetate  (cytoplasm)
   Genes: HMPREF9265_RS07440 or HMPREF9265_RS07435 or HMPREF9265_RS07445

2. ITP oxaloacetate carboxy lyase adding ITP phosphoenolpyruvate forming, irreversible (OAACLi)
   ITP(3-) + Oxaloacetate → CO2 + IDP(3-) + Phosphoenolpyruvate  (cytoplasm)
   Genes: HMPREF9265_RS06950

3. phosphoenolpyruvate carboxykinase (PPCK), EC 4.1.1.49
   ATP + Oxaloacetate → ADP + CO2 + Phosphoenolpyruvate  (cytoplasm)
   Genes: 908339.3.1551_20.peg

4. fumarate reductase (FRD7), EC 1.3.99.1
   Fumarate + Ubiquinol-8 → Ubiquinone-8 + Succinate  (cytoplasm)

5. succinate dehydrogenase (SUCD1), EC 1.3.5.2
   FAD + Succinate ⇌ FADH2 + Fumarate  (cytoplasm)
   Genes: HMPREF9265_RS07475

6. Fumarase (FUM), EC 4.2.1.2
   Fumarate + H2O ⇌ L-malate  (cytoplasm)
   Genes: 908339.3.1472_36.peg

7. malic enzyme (NAD) (ME1), EC 1.1.1.38
   L-malate + NAD+ → CO2 + NADH + Pyruvate  (cytoplasm)
   Genes: HMPREF9265_RS07485